# MAPK signaling pathway - Solea senegalensis (Senegalese sole) (part 1 of 2)
KEGG pathway ssen04010
Organism: Solea senegalensis (Senegalese sole) (Eukaryotes > Animals > Fishes > other Teleostei)
Derived from the reference map by orthology, which does not show that the pathway is active here.
Class: Environmental Information Processing > Signal transduction

Interactions and regulation (reference wiring, genes placed by orthology):
- 3',5'-Cyclic AMP activates rapgef2b and prkacab group (prkacab, prkacbb, prkacba, prkacaa).
- rapgef2b activates rras2 group (rras2, rras, mrasa, 122775945 [HRAS], 122775750 [KRAS], zgc:55558).
- rras2 group activates braf, raf1a and araf.
- araf activates map2k1 and map2k2a by phosphorylation.
- map2k2a phosphorylates mapk1/mapk3.
- mapk1/mapk3 binds lamtor3.
- mapk1/mapk3 phosphorylates mapta/122785389 [MAPT], stmn1b/122761701 [STMN1], pla2g4ab/122785700 [PLA2G4], mknk2b/mknk1, rps6ka3b group (rps6ka3b, rps6ka2, rps6kal, 122761345 [RPS6KA]), elk1, elk4 and the complex of mycb/myca + max/122783178 [MAX].
- lamtor3 binds map2k1 and map2k2a.
- map2k1 phosphorylates mapk1/mapk3.
- rps6ka3b group phosphorylates atf4a/atf4b.
- mknk2b/mknk1 phosphorylates atf4a/atf4b.
- raf1a phosphorylates map2k1 and map2k2a.
- braf phosphorylates map2k1 and map2k2a.
- prkacab group phosphorylates 122768573 [RAP1A]/122761030 [RAP1B].
- 122768573 [RAP1A]/122761030 [RAP1B] activates braf.
- Diacylglycerol activates prkcab group (prkcab, prkcbb, prkcg, 122771238 [PRKCA], 122770953 [PRKCB]) and prkacab group.
- prkcab group phosphorylates rras2 group and raf1a.
- cacna1aa group (cacna1aa, cacna1ba, cacna1c, cacna1da, cacna1ea, cacna1fb, cacna1fa, cacna1ha, cacna1ia, cacna2d1a, cacna2d2a, cacna2d3, cacna2d3a, cacna2d4a, cacnb1, cacnb2a, cacnb3a, cacnb3b, cacnb4a, cacng1b, cacng2a, cacng3a, cacng3b, cacng4b, cacng5b, cacng6b, cacng7b, cacng7a, 122770849 [CACNA1A], 122758028 [CACNA1B], 122777142 [CACNA1D], 122777467 [CACNA1E], 122760011 [CACNA1G], 122770945 [CACNA1I], 122760459 [CACNA1S], 122768110 [CACNA1S], 122775663 [CACNA2D1], 122760953 [CACNA2D2], 122776078 [CACNA2D4], 122765064 [CACNB4], 122770625 [CACNG1], 122770947 [CACNG2], 122770624 [CACNG4], 122771239 [CACNG5], 122762683 [CACNG6], 122786664 [CACNG6], 122774627 [CACNG8], 122786653 [CACNG8]) is linked to rasgrf1 group (rasgrf1, rasgrf2b, 122772486 [RASGRF1], 122758451 [RASGRF2]) and rasgrp4 group (rasgrp4, rasgrp3, 122783041 [RASGRP1], 122766352 [RASGRP2]) via Calcium cation.
- rasgrp4 group activates rras2 group.
- rasgrf1 group activates rras2 group.
- egf group (egf, tgfa, fgf2, fgf10a, fgf9, fgf17, fgf8b, fgf7, fgf4, fgf3, fgf18a, fgf20b, fgf16, fgf24, fgf22, fgf8a, fgf19, fgf21, fgf23, ngfb, bdnf, ntf3, insb, ins, igf1, igf2b, pdgfab, pdgfba, pdgfd, pdgfc, kitlga, vegfaa, vegfba, vegfab, pgfb, vegfc, hgfa, hgfb, angpt4, angpt1, angpt2a, angpt2b, efna1b, efna3b, efna1a, efna3a, gdnfa, 122769912 [EREG], 122760023 [FGF1], 122762527 [FGF1], 122765726 [FGF], 122769127 [FGF], 122771229 [FGF], 122776528 [FGF], 122775523 [FGF23], 122777529 [NGFB], 122777552 [NGFB], 122776793 [IGF1], 122770440 [PDGFA], 122767218 [KITLG], 122765454 [VEGFC_D], 122758384 [EFNA], 122769376 [EFNA], si:dkey-246i14.3, 122780659 [EFNA], 122783188 [EFNA], 122769204 [GDNF], 122761209 [NRTN], 122759604 [ARTN], 122781031 [ARTN]) activates egfra group (egfra, erbb2, erbb3a, erbb3b, fgfr1a, fgfr2, fgfr3, fgfr4, ngfrb, nradd, ngfra, ntrk1, ntrk2b, ntrk2a, insra, igf1ra, pdgfra, pdgfrb, csf1ra, csf1rb, kitb, kita, flt3, kdrl, flt4, kdr, met, epha2a, epha2b, ret, 122769592 [EGFR], 122764218 [ERBB4], 122765406 [ERBB4], 122764198 [FGFR1], si:ch211-167j9.5, 122780300 [INSR], 122772252 [IGF1R], 122762812 [PDGFRB]).
- gna12a/gng12a activates rasa2/122761291 [RASA2].
- rasa2/122761291 [RASA2] inhibits rras2 group.
- sos2/122770819 [SOS] binds 122760214 [GRB2].
- sos2/122770819 [SOS] activates rras2 group.
- 122760214 [GRB2] binds egfra group.
- nf1a inhibits rras2 group.
- rasa1a inhibits rras2 group.
- ptpn5 group (ptpn5, dusp3a, 122761392 [PTPRR], 122777288 [PTPN7], 122784938 [DUSP3]) inhibits mapk1/mapk3 by dephosphorylation.
- dusp1 group (dusp1, dusp4, dusp8a, dusp16, dusp7, dusp2, dusp5, dusp6, dusp10, 122768993 [DUSP2S], 122777848 [DUSP2S], si:ch211-195b15.8) inhibits mapk1/mapk3 by dephosphorylation.
- hsc70 group (hsc70, 122761654 [HSPA1_6_8], 122779196 [HSPA1_6_8], 122779205 [HSPA1_6_8], 122779708 [HSPA1_6_8], 122783695 [HSPA1_6_8], 122784821 [HSPA1_6_8], 122785314 [HSPA1_6_8]) inhibits mapk10 group (mapk10, mapk9, mapk8a, 122761317 [JNK], 122780575 [JNK]).
- mapk10 group binds 122785285 [MAPK8IP3] and crkl/crk/122780034 [CRK].
- mapk10 group phosphorylates june group (june, jun, 122770217 [JUN], 122784299 [FOS], 122784300 [FOS]), jund/122770543 [JUND], elk1 and tp53.
- mapk10 group inhibits nfatc1/122775063 [NFATC1] and 122762476 [NFATC3] group (122762476 [NFATC3], 122764778 [NFATC3], 122772618 [NFATC3], 122778828 [NFATC3]) by phosphorylation.
- ppp3ccb group (ppp3ccb, ppp3cca, ppp3cb, ppp3ca, ppp3r1b, 122765879 [PPP3C], 122781544 [PPP3R]) dephosphorylates nfatc1/122775063 [NFATC1] and 122762476 [NFATC3] group.
- The complex of srfb/122770581 [SRF] + elk4 + elk1 induces expression of 122784299 [FOS]/122784300 [FOS].
- srfb/122770581 [SRF] binds elk1 and elk4.
- rac1b group (rac1b, cdc42, cdc42l, rac2, rac3b, 122759195 [RAC1], 122762620 [CDC42], 122776876 [CDC42], 122785500 [RAC3]) activates pak1/pak2b/122782644 [PAK2].
- pak1/pak2b/122782644 [PAK2] phosphorylates map3k2/map3k22/map3k3.
- map3k9/map3k10/map3k21 phosphorylates map2k7.
- map2k7 binds 122785285 [MAPK8IP3].
- map2k7 phosphorylates mapk10 group.
- map3k8 phosphorylates 122760915 [MAP3K14] group (122760915 [MAP3K14], 122780434 [MAP3K14], 122785133 [MAP3K14], 122785170 [MAP3K14]), ikbkb group (ikbkb, ikbkg, 122759323 [IKBKA], 122782266 [IKBKA]), map2k1 and map2k2a.
- ikbkb group acts indirectly on rela/122762608 [NFKB1]/122761172 [NFKB2].
- 122760915 [MAP3K14] group acts indirectly on rela/122762608 [NFKB1]/122761172 [NFKB2].
- 122760915 [MAP3K14] group phosphorylates ikbkb group.
- ppm1nb/ppm1na/ppm1aa inhibits map2k6/122765439 [MAP2K6]/122784954 [MAP2K6], map2k7 and map2k4b/122785812 [MAP2K4] by dephosphorylation.
- map2k4b/122785812 [MAP2K4] binds 122785285 [MAPK8IP3], crkl/crk/122780034 [CRK], flna and arrb2b/arrb1/arrb2a.
- map2k4b/122785812 [MAP2K4] phosphorylates mapk10 group.
- map2k6/122765439 [MAP2K6]/122784954 [MAP2K6] phosphorylates mapk12b group (mapk12b, mapk11, mapk14b, mapk12a, mapk14a, mapk13, zgc:171775).
- mapk12b group phosphorylates atf2, elk1, tp53, elk4, ddit3, max/122783178 [MAX], mef2cb/122787017 [MEF2C], mapkapk5, mapkapk3 group (mapkapk3, 122768478 [MAPKAPK2], 122761459 [MAPKAPK3], 122765638 [MAPKAPK3]), rps6ka5/rps6ka4 and cdc25b.
- rps6ka5/rps6ka4 phosphorylates atf4a/atf4b.
- mapkapk3 group phosphorylates hspb1/122758491 [HSPB1] and atf4a/atf4b.
- mapkapk5 phosphorylates hspb1/122758491 [HSPB1].
- mapk8ip1b/122775372 [MAPK8IP1] binds mapk10 group, map2k7 and 122765903 [MAP3K11].
- 122765903 [MAP3K11] binds 122785285 [MAPK8IP3].
- 122765903 [MAP3K11] phosphorylates map2k7.
- dusp4 group (dusp4, dusp8a, dusp16, dusp7, dusp2, dusp5, dusp10, 122768993 [DUSP2S], 122777848 [DUSP2S], si:ch211-195b15.8) inhibits mapk10 group and mapk12b group by dephosphorylation.
- mecom inhibits mapk10 group.
- tnfa activates tnfrsf1a/si:ch211-112c15.8.
- tnfrsf1a/si:ch211-112c15.8 is linked to tradd (relation type not given).
- tradd activates traf2b/122758611 [TRAF2]/122769977 [TRAF2].
- tradd indirectly activates casp3a/casp3b.
- casp3a/casp3b activates stk3/122768189 [STK4] and pak1/pak2b/122782644 [PAK2].
- traf2b/122758611 [TRAF2]/122769977 [TRAF2] activates map4k2, map3k5/si:ch211-1i11.3 and tab1.
- tab1 activates map3k7/122782770 [MAP3K7].
- map3k7/122782770 [MAP3K7] phosphorylates 122760915 [MAP3K14] group, ikbkb group, map2k6/122765439 [MAP2K6]/122784954 [MAP2K6] and nlk2/nlk1.
- map3k5/si:ch211-1i11.3 phosphorylates map2k6/122765439 [MAP2K6]/122784954 [MAP2K6].
- 122769171 [IL1B] activates 122763674 [IL1R1]/122773123 [IL1RAP].
- 122763674 [IL1R1]/122773123 [IL1RAP] activates myd88.
- myd88 activates irak1/irak4.
- irak1/irak4 indirectly activates traf6.
- traf6 binds tab1.
- faslg/cd40lg activates fas.
- fas activates daxx.
- daxx activates map3k5/si:ch211-1i11.3.
- tgfb1a group (tgfb1a, tgfb2, tgfb5, tgfb3, 122759683 [TGFB3]) activates tgfbr2l group (tgfbr2l, tgfbr1b, 122775221 [TGFBR2], 122786700 [TGFBR2]).
- tgfbr2l group activates daxx.
- map3k12/map3k13/122767610 [MAP3K12] phosphorylates map2k7.
- map3k20a/122772833 [ZAK] phosphorylates map2k7.
- akt1 group (akt1, akt2, akt3a, 122779817 [AKT]) inhibits map3k5/si:ch211-1i11.3 and map2k4b/122785812 [MAP2K4] by phosphorylation.
- ptpn5 group inhibits mapk10 group and mapk12b group by dephosphorylation.
- gadd45gb.1 group (gadd45gb.1, gadd45ga, gadd45aa, gadd45ab, 122758392 [GADD45], 122780935 [GADD45], 122782525 [GADD45]) activates map3k4.
- map3k4 activates map2k6/122765439 [MAP2K6]/122784954 [MAP2K6] by phosphorylation.
- tab2 binds traf6.
- tab2 activates map3k7/122782770 [MAP3K7].
- ecsit binds traf6.
- taok3b group (taok3b, taok2b, taok3a, taok1a, taok2a, 122779744 [TAO]) activates map2k6/122765439 [MAP2K6]/122784954 [MAP2K6] by phosphorylation.
- ppm1bb/ppm1ba inhibits map3k7/122782770 [MAP3K7] by dephosphorylation.
- ppp5c inhibits map3k5/si:ch211-1i11.3 by dephosphorylation.
- map2k5 phosphorylates mapk7.
- mapk7 phosphorylates nr4a1/122767578 [NR4A1].

Genes:
- casp3a (122770713): caspase 3 [K02187; EC 3.4.22.56]
- casp3b (122778867): caspase 3 [K02187; EC 3.4.22.56]
- daxx (122786147): death-associated protein 6 [K02308]
- 122762608: nuclear factor NF-kappa-B p105 subunit [K02580]
- ngfb (122767822): nerve growth factor [K02582]
- 122777529: nerve growth factor-like [K02582]
- 122777552: neurotrophin-7-like [K02582]
- ngfrb (122759596): nerve growth factor receptor b [K02583]
- nradd (122774192): tumor necrosis factor receptor superfamily member 16 [K02583]
- ngfra (122784991): tumor necrosis factor receptor superfamily member 16 [K02583]
- 122771238: protein kinase C alpha type-like [K02677; EC 2.7.11.13]
- prkcab (122785514): protein kinase C alpha type isoform X1 [K02677; EC 2.7.11.13]
- 122775945: GTPase HRas [K02833]
- 122770819: son of sevenless [K03099]
- sos2 (122782851): son of sevenless [K03099]
- tnfa (122786071): tumor necrosis factor a (TNF superfamily, member 2) [K03156]
- tnfrsf1a (122774113): tumor necrosis factor receptor superfamily member 1A isoform X1 [K03158]
- si:ch211-112c15.8 (122777868): tumor necrosis factor receptor superfamily member 25 [K03158]
- tradd (122772168): tumor necrosis factor receptor type 1-associated DEATH domain protein [K03171]
- traf2b (122758001): TNF receptor-associated factor 2 [K03173; EC 2.3.2.27]
- 122758611: TNF receptor-associated factor 2-like [K03173; EC 2.3.2.27]
- 122769977: TNF receptor-associated factor 2-like isoform X1 [K03173; EC 2.3.2.27]
- traf6 (122772221): TNF receptor-associated factor 6 [K03175; EC 2.3.2.27]
- ntrk1 (122775185): high affinity nerve growth factor receptor isoform X1 [K03176; EC 2.7.10.1]
- 122761654: heat shock cognate 71 kDa protein-like isoform X1 [K03283]
- hsc70 (122774548): heat shock cognate 71 kDa protein [K03283]
- 122779196: heat shock cognate 71 kDa protein-like [K03283]
- 122779205: heat shock cognate 70 kDa protein [K03283]
- 122779708: heat shock cognate 71 kDa protein-like [K03283]
- 122783695: heat shock 70 kDa protein [K03283]
- 122784821: heat shock 70 kDa protein 1 [K03283]
- 122785314: heat shock 70 kDa protein 1-like [K03283]
- 122770849: LOW QUALITY PROTEIN: voltage-dependent P/Q-type calcium channel subunit alpha-1A-like [K04344]
- cacna1aa (122785004): voltage-dependent P/Q-type calcium channel subunit alpha-1A isoform X1 [K04344]
- prkacab (122771368): cAMP-dependent protein kinase catalytic subunit alpha [K04345; EC 2.7.11.11]
- prkacbb (122772674): protein kinase, cAMP-dependent, catalytic, beta b isoform X1 [K04345; EC 2.7.11.11]
- prkacba (122780814): protein kinase, cAMP-dependent, catalytic, beta a isoform X1 [K04345; EC 2.7.11.11]
- prkacaa (122785644): protein kinase, cAMP-dependent, catalytic, alpha, genome duplicate a isoform X1 [K04345; EC 2.7.11.11]
- gna12a (122771451): guanine nucleotide-binding protein subunit alpha-12a [K04346]
- gng12a (122778890): guanine nucleotide-binding protein G(I)/G(S)/G(O) subunit gamma-12a [K04347]
- ppp3ccb (122758340): protein phosphatase 3, catalytic subunit, gamma isozyme, b isoform X1 [K04348; EC 3.1.3.16]
- 122765879: serine/threonine-protein phosphatase 2B catalytic subunit alpha isoform isoform X1 [K04348; EC 3.1.3.16]
- ppp3cca (122769512): protein phosphatase 3, catalytic subunit, gamma isozyme, a isoform X1 [K04348; EC 3.1.3.16]
- ppp3cb (122778400): serine/threonine-protein phosphatase 2B catalytic subunit beta isoform isoform X1 [K04348; EC 3.1.3.16]
- ppp3ca (122780171): serine/threonine-protein phosphatase 2B catalytic subunit alpha isoform [K04348; EC 3.1.3.16]
- 122772486: Ras-specific guanine nucleotide-releasing factor 1 [K04349]
- rasgrf1 (122776229): Ras-specific guanine nucleotide-releasing factor 1 [K04349]
- rasgrp4 (122772980): RAS guanyl-releasing protein 1 [K04350]
- 122783041: RAS guanyl-releasing protein 1 [K04350]
- rasa1a (122770075): Ras GTPase-activating protein 1 [K04352]
- 122768573: ras-related protein Rap-1A-like [K04353]
- bdnf (122771911): brain-derived neurotrophic factor isoform X1 [K04355]
- ntf3 (122766573): neurotrophin-3 [K04356]
- egf (122778301): pro-epidermal growth factor [K04357]
- fgf10a (122757989): fibroblast growth factor 10a [K04358]
- fgf9 (122765292): fibroblast growth factor 4A [K04358]
- 122765726: fibroblast growth factor 6-like [K04358]
- 122769127: fibroblast growth factor 10-like [K04358]
- fgf17 (122769879): fibroblast growth factor 17 [K04358]
- 122771229: fibroblast growth factor 20-like [K04358]
- fgf8b (122771557): fibroblast growth factor 8b [K04358]
- fgf7 (122772024): fibroblast growth factor 7 [K04358]
- fgf4 (122775527): fibroblast growth factor 4 isoform X1 [K04358]
- fgf3 (122776140): fibroblast growth factor 3 [K04358]
- 122776528: fibroblast growth factor 4B-like [K04358]
- fgf18a (122778079): fibroblast growth factor 18a isoform X1 [K04358]
- fgf20b (122778135): fibroblast growth factor 20b [K04358]
- fgf16 (122778178): fibroblast growth factor 16 isoform X1 [K04358]
- fgf24 (122778738): fibroblast growth factor 24 isoform X1 [K04358]
- fgf22 (122780497): fibroblast growth factor 22 [K04358]
- fgf8a (122782010): fibroblast growth factor 8 [K04358]
- 122770440: platelet-derived growth factor subunit A-like [K04359]
- pdgfab (122785574): platelet-derived growth factor alpha polypeptide b [K04359]
- ntrk2b (122757981): neurotrophic tyrosine kinase, receptor, type 2b isoform X1 [K04360; EC 2.7.10.1]
- ntrk2a (122770195): neurotrophic tyrosine kinase, receptor, type 2a [K04360; EC 2.7.10.1]
- 122769592: melanoma receptor tyrosine-protein kinase-like isoform X1 [K04361; EC 2.7.10.1]
- egfra (122770192): epidermal growth factor receptor isoform X1 [K04361; EC 2.7.10.1]
- 122764198: fibroblast growth factor receptor 1-A-like [K04362; EC 2.7.10.1]
- fgfr1a (122770547): fibroblast growth factor receptor 1-A isoform X1 [K04362; EC 2.7.10.1]
- pdgfra (122780311): platelet-derived growth factor receptor alpha isoform X1 [K04363; EC 2.7.10.1]
- 122760214: growth factor receptor-bound protein 2-like [K04364]
- braf (122766159): serine/threonine-protein kinase B-raf isoform X1 [K04365; EC 2.7.11.1]
- raf1a (122776778): raf-1 proto-oncogene, serine/threonine kinase a isoform X1 [K04366; EC 2.7.11.1]
- map2k1 (122775740): dual specificity mitogen-activated protein kinase kinase 1 [K04368; EC 2.7.12.2]
- map2k2a (122781086): dual specificity mitogen-activated protein kinase kinase 2a [K04369; EC 2.7.12.2]
- lamtor3 (122782798): ragulator complex protein LAMTOR3 [K04370]
- mapk1 (122769688): mitogen-activated protein kinase 1 [K04371; EC 2.7.11.24]
- mapk3 (122784921): mitogen-activated protein kinase 3 [K04371; EC 2.7.11.24]
- mknk2b (122780671): MAP kinase-interacting serine/threonine-protein kinase 2b [K04372; EC 2.7.11.1]
- mknk1 (122781282): MAP kinase-interacting serine/threonine-protein kinase 1 [K04372; EC 2.7.11.1]
- 122761345: ribosomal protein S6 kinase alpha-1-like isoform X1 [K04373; EC 2.7.11.1]
- rps6ka3b (122772036): ribosomal protein S6 kinase alpha-3 [K04373; EC 2.7.11.1]
- rps6ka2 (122772729): ribosomal protein S6 kinase alpha-2 isoform X1 [K04373; EC 2.7.11.1]
- rps6kal (122778271): ribosomal protein S6 kinase alpha-6 [K04373; EC 2.7.11.1]
- atf4a (122771101): cyclic AMP-dependent transcription factor ATF-4 isoform X1 [K04374]
- atf4b (122785474): activating transcription factor 4b [K04374]
- elk1 (122777591): ETS domain-containing protein Elk-1 [K04375]
- elk4 (122775233): ETS domain-containing protein Elk-4 [K04376]
- mycb (122765450): transcriptional regulator Myc-B isoform X1 [K04377]
- myca (122768632): transcriptional regulator Myc-A [K04377]
- 122770581: serum response factor [K04378]
- srfb (122782028): serum response factor [K04378]
- 122784299: proto-oncogene c-Fos-like [K04379]
- 122784300: proto-oncogene c-Fos-like [K04379]
- mapta (122759160): microtubule-associated protein tau isoform X1 [K04380]
- 122785389: microtubule-associated protein tau-like [K04380]
- 122761701: stathmin-like [K04381]
- stmn1b (122774292): stathmin 1b [K04381]
- 122763674: uncharacterized protein LOC122763674 [K04386]
- tgfbr2l (122764845): TGF-beta receptor type-2 isoform X1 [K04388; EC 2.7.11.30]
- 122775221: TGF-beta receptor type-2-like [K04388; EC 2.7.11.30]
- 122786700: TGF-beta receptor type-2-like [K04388; EC 2.7.11.30]
- faslg (122762115): tumor necrosis factor ligand superfamily member 6 [K04389]
- cd40lg (122778162): CD40 ligand [K04389]
- fas (122782299): tumor necrosis factor receptor superfamily member 6 isoform X1 [K04390]
- 122759195: ras-related C3 botulinum toxin substrate 1-like [K04392]
- rac1b (122785663): ras-related C3 botulinum toxin substrate 1b [K04392]
- 122762620: cell division control protein 42 homolog [K04393]
- cdc42 (122767996): cell division control protein 42 homolog isoform X1 [K04393]
- cdc42l (122775048): cell division cycle 42, like [K04393]
- 122776876: cell division control protein 42 homolog isoform X1 [K04393]
- gadd45gb.1 (122758190): growth arrest and DNA-damage-inducible protein [K04402]
- 122758392: growth arrest and DNA-damage-inducible protein [K04402]
- gadd45ga (122769104): growth arrest and DNA-damage-inducible protein [K04402]
- gadd45aa (122776484): growth arrest and DNA-damage-inducible protein [K04402]
- 122780935: growth arrest and DNA-damage-inducible protein [K04402]
- gadd45ab (122781199): growth arrest and DNA-damage-inducible protein [K04402]
- 122782525: growth arrest and DNA-damage-inducible protein [K04402]
- tab1 (122771099): TAK1-binding protein 1 [K04403]
- tab2 (122784290): TAK1-binding protein 2 [K04404]
- ecsit (122766426): evolutionarily conserved signaling intermediate in Toll pathway [K04405]
- 122781652: mitogen-activated protein kinase kinase kinase kinase 3-like isoform X1 [K04406; EC 2.7.11.1]
- 122758086: LOW QUALITY PROTEIN: mitogen-activated protein kinase kinase kinase kinase 4-like [K04407; EC 2.7.11.1]
- si:zfos-2326c3.2 (122778008): mitogen-activated protein kinase kinase kinase kinase 4 isoform X1 [K04407; EC 2.7.11.1]
- 122783626: mitogen-activated protein kinase kinase kinase kinase 4-like isoform X1 [K04407; EC 2.7.11.1]
- pak1 (122773314): serine/threonine-protein kinase PAK 1 [K04409; EC 2.7.11.1]
- pak2b (122761739): serine/threonine-protein kinase PAK 2b [K04410; EC 2.7.11.1]
- 122782644: serine/threonine-protein kinase PAK 2-like [K04410; EC 2.7.11.1]
- 122768189: serine/threonine-protein kinase 4-like [K04411]
- stk3 (122786508): serine/threonine-protein kinase 3 [K04412]
- map4k2 (122766732): mitogen-activated protein kinase kinase kinase kinase 2 isoform X1 [K04414; EC 2.7.11.1]
- map3k8 (122778030): mitogen-activated protein kinase kinase kinase 8 [K04415; EC 2.7.11.25]
- map3k9 (122783081): mitogen-activated protein kinase kinase kinase 9 isoform X1 [K04417; EC 2.7.11.25]
- map3k10 (122773365): mitogen-activated protein kinase kinase kinase 10 [K04418; EC 2.7.11.25]
- 122765903: mitogen-activated protein kinase kinase kinase 11 [K04419; EC 2.7.11.25]
- map3k2 (122764665): mitogen-activated protein kinase kinase kinase 2 [K04420; EC 2.7.11.25]
- map3k22 (122770611): mitogen-activated protein kinase kinase kinase 22 isoform X1 [K04421; EC 2.7.11.25]
- map3k3 (122784976): mitogen-activated protein kinase kinase kinase 3 [K04421; EC 2.7.11.25]
- map3k13 (122761379): mitogen-activated protein kinase kinase kinase 13 isoform X1 [K04422; EC 2.7.11.25]
- 122767610: mitogen-activated protein kinase kinase kinase 12-like [K04423; EC 2.7.11.25]
- map3k12 (122777159): mitogen-activated protein kinase kinase kinase 12 [K04423; EC 2.7.11.25]
- map3k20a (122759059): mitogen-activated protein kinase kinase kinase 20 isoform X1 [K04424; EC 2.7.11.25]
- 122772833: mitogen-activated protein kinase kinase kinase 20-like [K04424; EC 2.7.11.25]
- si:ch211-1i11.3 (122775214): mitogen-activated protein kinase kinase kinase 5 isoform X1 [K04426; EC 2.7.11.25]
- map3k5 (122783889): mitogen-activated protein kinase kinase kinase 5 isoform X1 [K04426; EC 2.7.11.25]
